RNA processing > pre-mRNA splicing > U1/U2/U4/U5-associated Sm accessory ribonucleoprotein complex
Oryza sativa ssp. indica, MapMan bin assignment (PLAZA 5.0)

Identifier: 16.2.2
Parent bin: RNA processing > pre-mRNA splicing
Child terms with annotated genes: RNA processing > pre-mRNA splicing > U1/U2/U4/U5-associated Sm accessory ribonucleoprotein complex > component Sm-B (1); RNA processing > pre-mRNA splicing > U1/U2/U4/U5-associated Sm accessory ribonucleoprotein complex > component Sm-D1 (2); RNA processing > pre-mRNA splicing > U1/U2/U4/U5-associated Sm accessory ribonucleoprotein complex > component Sm-D2 (2); RNA processing > pre-mRNA splicing > U1/U2/U4/U5-associated Sm accessory ribonucleoprotein complex > component Sm-D3 (2); RNA processing > pre-mRNA splicing > U1/U2/U4/U5-associated Sm accessory ribonucleoprotein complex > component Sm-E (2); RNA processing > pre-mRNA splicing > U1/U2/U4/U5-associated Sm accessory ribonucleoprotein complex > component Sm-F (1); RNA processing > pre-mRNA splicing > U1/U2/U4/U5-associated Sm accessory ribonucleoprotein complex > component Sm-G (2)

RNA processing > pre-mRNA splicing > U1/U2/U4/U5-associated Sm accessory ribonucleoprotein complex > component Sm-B (1):
- OsR498G0713583100.01

RNA processing > pre-mRNA splicing > U1/U2/U4/U5-associated Sm accessory ribonucleoprotein complex > component Sm-D1 (2):
- OsR498G0204196600.01
- OsR498G0408740200.01

RNA processing > pre-mRNA splicing > U1/U2/U4/U5-associated Sm accessory ribonucleoprotein complex > component Sm-D2 (2):
OsR498G0102758600.01, OsR498G0510456400.01

RNA processing > pre-mRNA splicing > U1/U2/U4/U5-associated Sm accessory ribonucleoprotein complex > component Sm-D3 (2):
- OsR498G0202805400.01
- OsR498G0305546700.01

RNA processing > pre-mRNA splicing > U1/U2/U4/U5-associated Sm accessory ribonucleoprotein complex > component Sm-E (2):
OsR498G0202883200.01, OsR498G0815199900.01

RNA processing > pre-mRNA splicing > U1/U2/U4/U5-associated Sm accessory ribonucleoprotein complex > component Sm-F (1):
OsR498G0203081200.01

RNA processing > pre-mRNA splicing > U1/U2/U4/U5-associated Sm accessory ribonucleoprotein complex > component Sm-G (2):
OsR498G0306181500.01 OsR498G0714737000.01
